PH01002807G0040 targets
Phyllostachys heterocycla, PlantRegMap

Method: promoter motif matches that lie in conserved elements or pass the FunTFBS conservation filter

Targets with a functional binding site (FunTFBS) (23):
PH01000013G1120 PH01000044G1720 PH01000056G0340 PH01000109G0850 PH01000109G0860 PH01000161G0800 PH01000171G0620 PH01000437G0910 PH01000625G0750 PH01000707G0710 PH01000840G0660 PH01000941G0590 PH01000962G0400 PH01001300G0520 PH01001394G0300 PH01001631G0150 PH01001806G0360 PH01001871G0210 PH01002324G0300 PH01003437G0040 PH01004097G0110 PH01004642G0100 PH01005265G0030

Targets with a motif in a conserved element (33):
PH01002030G0110, PH01000320G0980, PH01000007G2030, PH01001052G0490, PH01000621G0330, PH01000169G1060, PH01000122G0960, PH01003793G0040, PH01004159G0100, PH01001842G0440, PH01000036G0650, PH01001016G0480, PH01004885G0050, PH01000437G0850, PH01000871G0650, PH01000163G1000, PH01000339G0590, PH01001949G0050, PH01000036G0640, PH01000437G0840, PH01000030G0460, PH01000191G0980, PH01000257G0970, PH01000487G0610, PH01000056G0780,
PH01000401G0830, PH01000461G0070, PH01004849G0100, PH01000933G0470, PH01001592G0030, PH01001162G0100, PH01002743G0180, PH01001096G0350
